Gut microbiome atlas model msp_0826: Porphyrin and chlorophyll metabolism
Organism: unclassified Anaeroplasmataceae (metagenomic species pangenome msp_0826)
14 reactions.
The model file names no subsystems; reactions are grouped by the subsystem or pathway that their identifiers have in BiGG, VMH, KEGG or MetaCyc, so a group may be only a fragment of its pathway.

1. 5-Aminolevulinate hydro-lyase(adding 5-aminolevulinate and, EC 4.2.1.24
   2 5-Aminolevulinate -> 2 H2O + H+ + Porphobilinogen  (cytosol)

2. Porphobilinogen ammonia-lyase (polymerizing), EC 2.5.1.61, 4.3.1.8
   H2O + 4 Porphobilinogen -> 4 NH3 + Hydroxymethylbilane  (cytosol)

3. Hydroxymethylbilane hydro-lyase(cyclizing), EC 4.2.1.75
   Hydroxymethylbilane <-> H2O + UroporphyrinogenIII  (cytosol)

4. Uroporphyrinogen-III carboxy-lyase, EC 4.1.1.37
   4 H+ + UroporphyrinogenIII <-> 4 CO2 + CoproporphyrinogenIII  (cytosol)

5. Coproporphyrinogen:oxygen oxidoreductase(decarboxylating), EC 1.3.3.3
   O2 + 2 H+ + CoproporphyrinogenIII -> 2 H2O + 2 CO2 + ProtoporphyrinogenIX  (cytosol)

6. coproporphyrinogen-III:S-adenosyl-L-methionine, EC 1.3.99.22
   2 S-Adenosyl-L-methionine + CoproporphyrinogenIII <-> 2 CO2 + 2 L-Methionine + ProtoporphyrinogenIX + 2 5'-Deoxyadenosine  (cytosol)

7. Chlorophyllide-a:NADP+ 7,8-oxidoreductase, EC 1.3.1.33
   NADP + Chlorophyllide <-> NADPH + 2 H+ + Protochlorophyllide  (cytosol)

8. Uroporphyrinogen I carboxy-lyase, EC 4.1.1.37
   4 H+ + UroporphyrinogenI <-> 4 CO2 + CoproporphyrinogenI  (cytosol)

9. precorrin-6Y:NADP+ oxidoreductase, EC 1.3.1.54
   NADP + Precorrin 6B <-> NADPH + H+ + Precorrin 6A  (cytosol)

10. S-adenosyl-L-methionine:precorrin-4 C11 methyltransferase, EC 2.1.1.133
   S-Adenosyl-L-methionine + Precorrin 4 <-> S-Adenosyl-homocysteine + H+ + Precorrin 5  (cytosol)

11. cobalt-precorrin-4 methyltransferase, EC 2.1.1.133
   S-Adenosyl-L-methionine + Cobalt-precorrin 4 <-> S-Adenosyl-homocysteine + Cobalt-precorrin 5  (cytosol)

12. precorrin-6A reductase, EC 1.3.1.54
   NADPH + H+ + Cobalt-precorrin 6 <-> NADP + Cobalt-precorrin 6B  (cytosol)

13. chlorophyllide-a:NADP+ 7,8-oxidoreductase, EC 1.3.1.33
   NADP + Divinyl chlorophyllide a <-> NADPH + 2 H+ + Divinylprotochlorophyllide  (cytosol)

14. L-Glutamate:tRNA(Glu) ligase (AMP-forming), EC 6.1.1.17, 6.1.1.24
   ATP + L-Glutamate + H+ + tRNA-Glu -> PPi + AMP + L-Glutamyl-tRNA-Glu  (cytosol)